Glyoxylate cycle in Aliidiomarina taiwanensis

Class: Carbohydrate metabolism. Proteins placed by automatic annotation (unreviewed entries).

Sub-pathway: (S)-malate from isocitrate
Step 2 of 2: malate synthase (EC 2.3.3.9). Genes: CWE15_09970 (A0A432WZ42)
  glyoxylate + acetyl-CoA + H2O = (S)-malate + CoA + H(+) [RHEA:18181]
